L-leucine biosynthesis in Ferroplasma acidarmanus Fer1

Class: Amino-acid biosynthesis. Proteins placed by automatic annotation (unreviewed entries).

Sub-pathway: L-leucine from 3-methyl-2-oxobutanoate
Step 2 of 4: 3-isopropylmalate dehydratase (EC 4.2.1.33). Genes: leuD (FACI_IFERC00001G0951, S0APU7), leuC (FACI_IFERC00001G0950, S0AS30)
  (2R,3S)-3-isopropylmalate = (2S)-2-isopropylmalate [RHEA:32287]
